A KEGG organism pathway
Organism: Mesotoga infera (Prokaryotes > Bacteria > Thermotogota > Mesotoga)
Derived from the reference map by orthology, which does not show that the pathway is active here.

Reactions
* 2,3-Dimethyl-5-phytylquinol <=> gamma-Tocopherol (R07502, EC 5.5.1.24). Catalysed by tocopherol cyclase: MESINF_1223.
* 2-Methyl-6-phytylquinol <=> delta-Tocopherol (R07503, EC 5.5.1.24). Catalysed by tocopherol cyclase: MESINF_1223.
* 6-Geranylgeranyl-2,3-dimethylbenzene-1,4-diol => gamma-Tocotrienol. gamma-Tocotrienol <=> 6-Geranylgeranyl-2,3-dimethylbenzene-1,4-diol (R10624, EC 5.5.1.24). Catalysed by tocopherol cyclase: MESINF_1223.
* 6-Geranylgeranyl-2-methylbenzene-1,4-diol => delta-Tocotrienol. delta-Tocotrienol <=> 6-Geranylgeranyl-2-methylbenzene-1,4-diol (R10623, EC 5.5.1.24). Catalysed by tocopherol cyclase: MESINF_1223.

The pathway described above: Ubiquinone and other terpenoid-quinone biosynthesis - Mesotoga infera
KEGG pathway minf00130
Class: Metabolism > Metabolism of cofactors and vitamins

Ubiquinone (UQ), also called coenzyme Q, and plastoquinone (PQ) are electron carriers in oxidative phosphorylation and photosynthesis, respectively. The quinoid nucleus of ubiquinone is derived from the shikimate pathway; 4-hydroxybenzoate is directly formed from chorismate in bacteria, while it can be formed from either chorismate or tyrosine in yeast. The following biosynthesis of terpenoid moiety involves reactions of prenylation, decarboxylation, and three hydroxylations alternating with three methylations. The order of these reactions are somewhat different between bacteria and yeast. Phylloquinone (vitamin K1), menaquinone (vitamin K2), and tocopherol (vitamin E) are fat-soluble vitamins. Phylloquinone is a compound present in all photosynthetic plants serving as a cofactor for photosystem I-mediated electron transport. Menaquinone is an obligatory component of the electron-transfer pathway in bacteria.
